# Bacterial chemotaxis - Roseiflexus castenholzii
KEGG pathway rca02030
Organism: Roseiflexus castenholzii (Prokaryotes > Bacteria > Chloroflexota > Roseiflexus)
Projected from a reference pathway through KEGG orthologs, so not all of it need apply to this organism.
Class: Cellular Processes > Cell motility

## Interactions and regulation (reference wiring, genes placed by orthology)
- Key: -> activation, -| inhibition, => induced expression, =| repressed expression, --- binding, -+- dissociation, ..> indirect effect, -/- lost interaction, ... state change.
- Rcas_3200 [cheA]/Rcas_4206 [cheA] -> Rcas_3196 [cheB]/Rcas_4208 [cheB] (phosphorylation)
- D-Ribose -> Rcas_0867 [rbsB]/Rcas_2115 [rbsB]/Rcas_2666 [rbsB]

## Genes
- Rcas_0867: periplasmic binding protein/LacI transcriptional regulator [K10439]
- Rcas_2115: sugar ABC transporter, periplasmic sugar-binding protein [K10439]
- Rcas_2666: ABC-type sugar transport system periplasmic component-like protein [K10439]
- Rcas_3200: CheA signal transduction histidine kinase [K03407; EC 2.7.13.3]
- Rcas_4206: CheA signal transduction histidine kinase [K03407; EC 2.7.13.3]
- Rcas_3197: CheW protein [K03408]
- Rcas_3202: CheW protein [K03408]
- Rcas_4203: CheW protein [K03408]
- Rcas_3196: response regulator receiver modulated CheB methylesterase [K03412; EC 3.1.1.61, 3.5.1.44]
- Rcas_4208: response regulator receiver modulated CheB methylesterase [K03412; EC 3.1.1.61, 3.5.1.44]
- Rcas_3195: MCP methyltransferase, CheR-type with Tpr repeats [K00575; EC 2.1.1.80]
- Rcas_4209: MCP methyltransferase, CheR-type with Tpr repeats [K00575; EC 2.1.1.80]
